# Sphingolipid metabolism - Pyricularia grisea
KEGG pathway pgri00600
Organism: Pyricularia grisea (Eukaryotes > Fungi > Ascomycetes > Sordariomycetes)
The steps and any description are KEGG's general ones. This genome's genes are matched to them by orthology.
Class: Metabolism > Lipid metabolism

[Sphingosine biosynthesis (module M00099, complete in this genome)]
Step 1: Palmitoyl-CoA => 3-Dehydrosphinganine. Palmitoyl-CoA + L-Serine <=> 3-Dehydrosphinganine + CoA + CO2 (R01281, EC 2.3.1.50). Catalysed by serine palmitoyltransferase: PgNI_08414, PgNI_09555, PgNI_09108.
Step 2: 3-Dehydrosphinganine => Sphinganine. Sphinganine + NADP+ <=> 3-Dehydrosphinganine + NADPH + H+ (R02978, EC 1.1.1.102). Catalysed by 3-dehydrosphinganine reductase: PgNI_08980.
Step 3: Sphinganine => Dihydroceramide. Acyl-CoA + Sphinganine <=> CoA + Dihydroceramide (R06517, EC 2.3.1.297). Catalysed by very-long-chain ceramide synthase: PgNI_09564, PgNI_10253.
Step 4: Dihydroceramide => N-Acylsphingosine. Dihydroceramide + 2 Ferrocytochrome b5 + Oxygen + 2 H+ <=> N-Acylsphingosine + 2 Ferricytochrome b5 + 2 H2O (R06519, EC 1.14.19.17). Catalysed by sphingolipid 4-desaturase/C4-monooxygenase: PgNI_01679.
Step 5: N-Acylsphingosine => Sphingosine. N-Acylsphingosine + H2O <=> Fatty acid + Sphingosine (R01494, EC 3.5.1.23). Catalysed by neutral ceramidase: PgNI_08692, PgNI_03311.

[Sphingosine degradation (module M00100, complete in this genome)]
Step 1: Sphingosine => Sphingosine 1-phosphate. Sphingosine + ATP <=> Sphingosine 1-phosphate + ADP (R01926, EC 2.7.1.91). Catalysed by sphingosine kinase: PgNI_09616.
Step 2: Sphingosine 1-phosphate => Ethanolamine phosphate. Sphingosine 1-phosphate <=> Ethanolamine phosphate + Hexadecenal (R06516, EC 4.1.2.27). Catalysed by sphinganine-1-phosphate aldolase: PgNI_07572.

[Further reactions]
* N-Acylsphingosine => Glucosylceramide. UDP-glucose + N-Acylsphingosine <=> UDP + Glucosylceramide (R01497, EC 2.4.1.80). Catalysed by ceramide glucosyltransferase: PgNI_06409.
* Dihydroceramide => Sphinganine. Dihydroceramide + H2O <=> Fatty acid + Sphinganine (R06518, EC 3.5.1.23). Catalysed by dihydroceramidase: PgNI_07474; neutral ceramidase: PgNI_08692, PgNI_03311.
* Sphinganine => Sphinganine 1-phosphate. ATP + Sphinganine <=> ADP + Sphinganine 1-phosphate (R02976, EC 2.7.1.91). Catalysed by sphingosine kinase: PgNI_09616.
* Sphinganine 1-phosphate => Ethanolamine phosphate. Sphinganine 1-phosphate <=> Ethanolamine phosphate + Hexadecanal (R02464, EC 4.1.2.27). Catalysed by sphinganine-1-phosphate aldolase: PgNI_07572.
* Sphinganine 1-phosphate => Sphinganine. Sphinganine 1-phosphate + H2O <=> Sphinganine + Orthophosphate (R06520, EC 3.1.3.4, 3.1.3.-). Catalysed by dihydrosphingosine 1-phosphate phosphatase: PgNI_06132.
* Sphinganine => Phytosphingosine. Sphinganine + 2 Ferrocytochrome b5 + Oxygen + 2 H+ <=> Phytosphingosine + 2 Ferricytochrome b5 + H2O (R06525, EC 1.14.18.5). Catalysed by sphinganine C4-monooxygenase: PgNI_10003.
* Phytosphingosine => Phytoceramide. C26-CoA + Phytosphingosine <=> CoA + Phytoceramide (R06527, EC 2.3.1.297). Catalysed by very-long-chain ceramide synthase: PgNI_09564, PgNI_10253.
* Phytoceramide => Phytosphingosine. Phytoceramide + H2O <=> Fatty acid + Phytosphingosine (R06528, EC 3.5.1.23). Catalysed by neutral ceramidase: PgNI_08692, PgNI_03311.
* Dihydroceramide => Phytoceramide. Dihydroceramide + 2 Ferrocytochrome b5 + Oxygen + 2 H+ <=> Phytoceramide + 2 Ferricytochrome b5 + H2O (R06526, EC 1.14.18.5). Catalysed by sphinganine C4-monooxygenase: PgNI_10003.
* Sphingomyelin => N-Acylsphingosine. Sphingomyelin + H2O <=> N-Acylsphingosine + Choline phosphate (R02541, EC 3.1.4.12). Catalysed by sphingomyelin phosphodiesterase: PgNI_10103; sphingomyelin phosphodiesterase 2: PgNI_03054.
* Digalactosylceramide => Galactosylceramide. Digalactosylceramide + H2O <=> Galactosylceramide + D-Galactose (R04019, EC 3.2.1.22). Catalysed by alpha-galactosidase: PgNI_04769, PgNI_07475, PgNI_12038, PgNI_12488.
* Lactosylceramide => Glucosylceramide. Lactosylceramide + H2O <=> Glucosylceramide + D-Galactose (R03355, EC 3.2.1.23). Catalysed by beta-galactosidase: PgNI_08755, PgNI_02284, PgNI_02966, PgNI_04436.
* Gangliotriaosylceramide-II3 sulfate => Lactosylceramide sulfate. Gangliotriaosylceramide-II3 sulfate + H2O <=> Lactosylceramide sulfate + N-Acetyl-D-galactosamine (R12963, EC 3.2.1.52). Catalysed by hexosaminidase: PgNI_06331, PgNI_02120, PgNI_03441.
* Globoside => alpha-D-Galactosyl-(1->4)-beta-D-galactosyl-(1->4)-beta-D-glucosyl-(1<->1)-ceramide. alpha-D-Galactosyl-(1->4)-beta-D-galactosyl-(1->4)-beta-D-glucosyl-(1<->1)-ceramide + N-Acetyl-D-galactosamine <=> Globoside + H2O (R04184, EC 3.2.1.52). Catalysed by hexosaminidase: PgNI_06331, PgNI_02120, PgNI_03441.
* alpha-D-Galactosyl-(1->4)-beta-D-galactosyl-(1->4)-beta-D-glucosyl-(1<->1)-ceramide => Lactosylceramide. alpha-D-Galactosyl-(1->4)-beta-D-galactosyl-(1->4)-beta-D-glucosyl-(1<->1)-ceramide + H2O <=> D-Galactose + Lactosylceramide (R03618, EC 3.2.1.22). Catalysed by alpha-galactosidase: PgNI_04769, PgNI_07475, PgNI_12038, PgNI_12488.
* N-Acetyl-D-galactosaminyl-(N-acetylneuraminyl)-D-galactosyl-D-glucosylceramide => GM3. N-Acetyl-D-galactosaminyl-(N-acetylneuraminyl)-D-galactosyl-D-glucosylceramide + H2O <=> GM3 + N-Acetyl-D-galactosamine (R04586, EC 3.2.1.52). Catalysed by hexosaminidase: PgNI_06331, PgNI_02120, PgNI_03441.
* GA2 => Lactosylceramide. GA2 + H2O <=> Lactosylceramide + N-Acetyl-D-galactosamine (R03492, EC 3.2.1.52). Catalysed by hexosaminidase: PgNI_06331, PgNI_02120, PgNI_03441.

[Modules complete in this genome]
* Sphingosine biosynthesis (M00099)
* Sphingosine degradation (M00100)
* Ceramide biosynthesis (M00094)
